Organism: Halorubrum vacuolatum. Proteins placed by automatic annotation (unreviewed entries).

Sub-pathway: (S)-malate from fumarate
Step 1 of 1: fumarate hydratase (EC 4.2.1.2). Genes: fumC (SAMN06264855_12620, A0A238XZ80)
  (S)-malate = fumarate + H2O [RHEA:12460]

Sub-pathway: isocitrate from oxaloacetate
Step 1 of 2: citrate synthase (unknown stereospecificity) (EC 2.3.3.16); citrate (Si)-synthase (EC 2.3.3.1). Genes: SAMN06264855_105114 (A0A238W6U9)
  oxaloacetate + acetyl-CoA + H2O = citrate + CoA + H(+) [RHEA:16845]

Sub-pathway: succinate from succinyl-CoA (ligase route)
Step 1 of 1: succinate--CoA ligase (ADP-forming) (EC 6.2.1.5); succinate--CoA ligase (GDP-forming) (EC 6.2.1.4). Genes: sucD (SAMN06264855_101373, A0A238UUI0), sucC (SAMN06264855_101374, A0A238UUJ2)
  succinate + ATP + CoA = succinyl-CoA + ADP + phosphate [RHEA:17661]
  GTP + succinate + CoA = succinyl-CoA + GDP + phosphate [RHEA:22120]

Pathway: tricarboxylic acid cycle (carbohydrate metabolism) in Halorubrum vacuolatum.
